One subsystem of EMBL GEMs Geosporobacter ferrireducens IRF9, a genome-scale metabolic model of Geosporobacter ferrireducens IRF9: 14 reactions and 17 genes.
The model file names no subsystems; reactions are grouped by the subsystem or pathway that their identifiers have in BiGG, VMH, KEGG or MetaCyc, so a group may be only a fragment of its pathway.

1. N-Formyl-L-glutamate amidohydrolase, EC 3.5.1.68
   H2O + N-Formyl-L-glutamate => Formate + L-Glutamate + 2 H+  (cytosol)

2. Histidinol-phosphate transaminase, EC 2.6.1.9
   L-Glutamate + 3-(Imidazol-4-yl)-2-oxopropyl phosphate => 2-Oxoglutarate + L-Histidinol phosphate  (cytosol)
   Genes: WP_069978438.1 or WP_069980980.1

3. Histidinol-phosphatase, EC 3.1.3.15
   H2O + L-Histidinol phosphate => L-Histidinol + Phosphate  (cytosol)
   Genes: WP_069979774.1

4. Histidinol dehydrogenase, EC 1.1.1.23
   H2O + L-Histidinol + 2 NAD+ => 3 H+ + L-Histidine + 2 NADH  (cytosol)
   Genes: WP_069981615.1

5. Histidase r, EC 4.3.1.3
   L-Histidine => Ammonium + Urocanate  (cytosol)
   Genes: WP_069974222.1 or WP_069981004.1 or WP_069981446.1

6. Urocanase, EC 4.2.1.49
   H2O + Urocanate => 4-Imidazolone-5-propanoate  (cytosol)
   Genes: WP_069976201.1

7. Imidazolonepropionase, EC 3.5.2.7
   H2O + 4-Imidazolone-5-propanoate => H+ + N-Formimidoyl-L-glutamate  (cytosol)
   Genes: WP_069976197.1

8. Formimidoylglutamase, EC 3.5.3.8
   H+ + H2O + N-Formimidoyl-L-glutamate => L-Glutamate + Formamide  (cytosol)
   Genes: WP_069977844.1

9. 1-(5-phosphoribosyl)-5-[(5-phosphoribosylamino)methylideneamino)imidazole-4-carboxamide isomerase, EC 5.3.1.16
   1-(5-Phosphoribosyl)-5-[(5-phosphoribosylamino)methylideneamino]imidazole-4-carboxamide <=> 5-[(5-phospho-1-deoxyribulos-1-ylamino)methylideneamino]-1-(5-phosphoribosyl)imidazole-4-carboxamide  (cytosol)
   Genes: WP_069980983.1

10. Imidazole-glycerol-3-phosphate synthase, EC 4.1.3.-
   L-Glutamine + 5-[(5-phospho-1-deoxyribulos-1-ylamino)methylideneamino]-1-(5-phosphoribosyl)imidazole-4-carboxamide => 5-Amino-1-(5-Phospho-D-ribosyl)imidazole-4-carboxamide + D-erythro-1-(Imidazol-4-yl)glycerol 3-phosphate + L-Glutamate + H+  (cytosol)
   Genes: WP_069980982.1 and WP_069980984.1

11. Imidazoleglycerol-phosphate dehydratase, EC 4.2.1.19
   D-erythro-1-(Imidazol-4-yl)glycerol 3-phosphate => H2O + 3-(Imidazol-4-yl)-2-oxopropyl phosphate  (cytosol)
   Genes: WP_069980981.1

12. Phosphoribosylpyrophosphate synthetase, EC 2.7.6.1
   ATP + Alpha-D-Ribose 5-phosphate <=> AMP + H+ + 5-Phospho-alpha-D-ribose 1-diphosphate  (cytosol)
   Genes: WP_069978489.1

13. ATP phosphoribosyltransferase, EC 2.4.2.17
   ATP + 5-Phospho-alpha-D-ribose 1-diphosphate => Diphosphate + 1-(5-Phosphoribosyl)-ATP  (cytosol)
   Genes: WP_069980979.1

14. Phosphoribosyl-ATP pyrophosphatase, EC 3.6.1.31
   H2O + 1-(5-Phosphoribosyl)-ATP => H+ + Diphosphate + 1-(5-Phosphoribosyl)-AMP  (cytosol)
   Genes: WP_069980985.1

Subsystem: Histidine metabolism